Pathway: Valine, leucine and isoleucine degradation - Campylobacter avium
KEGG pathway cavi00280
Organism: Campylobacter avium (Prokaryotes > Bacteria > Campylobacterota > Campylobacter)
The steps and any description are KEGG's general ones. This genome's genes are matched to them by orthology.
Class: Metabolism > Amino acid metabolism

Reactions
  L-Leucine <=> 4-Methyl-2-oxopentanoate. L-Leucine + 2-Oxoglutarate <=> 4-Methyl-2-oxopentanoate + L-Glutamate (R01090, EC 2.6.1.42). Catalysed by branched-chain amino acid aminotransferase: ilvE (CAV_1628).
  L-Valine <=> 3-Methyl-2-oxobutanoic acid. L-Valine + 2-Oxoglutarate <=> 3-Methyl-2-oxobutanoic acid + L-Glutamate (R01214, EC 2.6.1.42). Catalysed by branched-chain amino acid aminotransferase: ilvE.
  L-Isoleucine <=> (S)-3-Methyl-2-oxopentanoic acid. L-Isoleucine + 2-Oxoglutarate <=> (S)-3-Methyl-2-oxopentanoic acid + L-Glutamate (R02199, EC 2.6.1.42). Catalysed by branched-chain amino acid aminotransferase: ilvE.
